# Polyamine metabolism > cadaverine biosynthesis

Organism: Saccharum spontaneum
Source: MapMan bin assignment (PLAZA 5.0)

Polyamine metabolism > cadaverine biosynthesis > lysine decarboxylase (5):
- Sspon.01G0032700-1A
- Sspon.01G0032700-1P
- Sspon.01G0032700-2B
- Sspon.01G0032700-2P
- Sspon.01G0032700-3D

Identifier: 8.3
Parent bin: Polyamine metabolism
Child terms with annotated genes: Polyamine metabolism > cadaverine biosynthesis > lysine decarboxylase (5)
